Coenzyme A biosynthesis in Candidatus Methylospira mobilis

Class: Cofactor biosynthesis. Proteins placed by automatic annotation (unreviewed entries).

Sub-pathway: CoA from (R)-pantothenate
Step 1 of 5: pantothenate kinase (EC 2.7.1.33). Genes: coaX (F6R98_00695, A0A5Q0BGK4)
  (R)-pantothenate + ATP = (R)-4'-phosphopantothenate + ADP + H(+) [RHEA:16373]
Step 3 of 5: phosphopantothenoylcysteine decarboxylase (EC 4.1.1.36); phosphopantothenate--cysteine ligase (CTP) (EC 6.3.2.5). Genes: coaBC (F6R98_15415, A0A5Q0BN18)
  N-[(R)-4-phosphopantothenoyl]-L-cysteine + H(+) = (R)-4'-phosphopantetheine + CO2 [RHEA:16793]
  (R)-4'-phosphopantothenate + L-cysteine + CTP = N-[(R)-4-phosphopantothenoyl]-L-cysteine + CMP + diphosphate + H(+) [RHEA:19397]
Step 4 of 5: pantetheine-phosphate adenylyltransferase (EC 2.7.7.3). Genes: coaD (F6R98_11420, A0A5Q0BLQ6)
  (R)-4'-phosphopantetheine + ATP + H(+) = 3'-dephospho-CoA + diphosphate [RHEA:19801]
Step 5 of 5: dephospho-CoA kinase (EC 2.7.1.24). Genes: coaE (F6R98_18360, A0A5Q0BQ74)
  3'-dephospho-CoA + ATP = ADP + CoA + H(+) [RHEA:18245]
